Organism: Shimwellia blattae DSM 4481 NBRC 105725, genome GCF_000262305.1 (Gammaproteobacteria); 6 of 8 orthologous groups of one pathway present.

- UbiE, Ubiquinone/menaquinone biosynthesis C-methylase UbiE/MenG (COG2226): EBL_RS08460 (WP_002445073.1, 271 aa), EBL_RS12670 (WP_002439370.1, 250 aa), EBL_RS15225 (WP_002444576.1, 256 aa), EBL_RS18195 (WP_002444240.1, 251 aa)
- BioF, 7-keto-8-aminopelargonate synthetase (COG0156; EC 2.3.1.47): EBL_RS12675 (WP_002439369.1, 385 aa), EBL_RS18855 (WP_002442606.1, 398 aa), EBL_RS19320 (WP_002443685.1, 391 aa)
- BioA, Adenosylmethionine-8-amino-7-oxononanoate aminotransferase (COG0161; EC 2.6.1.62): EBL_RS12685 (WP_002439365.1, 429 aa)
- BioD, Dethiobiotin synthetase (COG0132; EC 6.3.3.3): EBL_RS10715 (WP_002440461.1, 227 aa), EBL_RS12665 (WP_002439371.1, 226 aa)
- BioB, Biotin synthase (COG0502; EC 2.8.1.6): EBL_RS12680 (WP_002439366.1, 345 aa)
- BirA2, Biotin-protein ligase (COG0340; EC 6.3.4.15): EBL_RS18090 (WP_002445549.1, 320 aa)
Not found in this genome: CypX (COG2124), BioW (COG1424)

Pathway or system: Biotin biosynthesis.
